Clusters of the STRING functional association network
Organism: Roseomonas rosea
Each line gives the genes, then the name.

SHI36284.1 (Putative spermidine/putrescine transport system substrate-binding prot); potA (Putative spermidine/putrescine transport system ATP-binding protein); SHI36369.1 (Putative spermidine/putrescine transport system permease protein); SHI36399.1 (Putative spermidine/putrescine transport system permease protein); SHI80681.1 (Gamma-glutamyltranspeptidase / glutathione hydrolase); SHI80711.1 (Putative spermidine/putrescine transport system permease protein); SHI80738.1 (Putative spermidine/putrescine transport system permease protein); potA-2 (Putative spermidine/putrescine transport system ATP-binding protein); SHI80798.1 (Ribulose-5-phosphate 4-epimerase/Fuculose-1-phosphate aldolase); SHI80855.1 (Putative spermidine/putrescine transport system substrate-binding prot); SHI80884.1 (Glycine/D-amino acid oxidase); SHI80914.1 (Hypothetical protein); potA-3 (Mannopine transport system ATP-binding protein); SHJ01640.1 (Mannopine transport system permease protein); SHJ01672.1 (Mannopine transport system permease protein); SHJ01744.1 (Mannopine transport system substrate-binding protein); SHJ05740.1 (Molybdate transport system permease protein); SHJ05765.1 (Putative spermidine/putrescine transport system permease protein); SHJ05794.1 (Putative spermidine/putrescine transport system substrate-binding prot); SHJ05829.1 (Putative spermidine/putrescine transport system ATP-binding protein); SHJ17303.1 (Putative spermidine/putrescine transport system ATP-binding protein); SHJ17329.1 (Putative spermidine/putrescine transport system permease protein); SHJ17365.1 (Putative spermidine/putrescine transport system permease protein); SHJ17399.1 (Putative spermidine/putrescine transport system substrate-binding prot); SHJ17430.1 (Zn-dependent dipeptidase, dipeptidase homolog); SHJ17461.1 (Hypothetical protein); SHJ17494.1 (Hypothetical protein); SHJ17731.1 (Putative spermidine/putrescine transport system permease protein); SHJ17757.1 (Putative spermidine/putrescine transport system substrate-binding prot); SHJ17787.1 (Putative spermidine/putrescine transport system ATP-binding protein); SHJ17816.1 (Putative spermidine/putrescine transport system permease protein); SHJ22098.1 (Enamine deaminase RidA, house cleaning of reactive enamine intermediat); SHJ22135.1 (Sarcosine oxidase subunit beta); SHJ22170.1 (Hypothetical protein); SHJ22203.1 (Thioredoxin reductase); SHJ22270.1 (Glycine/D-amino acid oxidase); SHJ22305.1 (Putative spermidine/putrescine transport system permease protein); SHJ22334.1 (Putative spermidine/putrescine transport system permease protein); SHJ22361.1 (Putative spermidine/putrescine transport system ATP-binding protein); SHJ22399.1 (Putative spermidine/putrescine transport system substrate-binding prot); SHJ57776.1 (Putrescine transport system permease protein); SHJ57808.1 (Putrescine transport system permease protein); SHJ57879.1 (Putrescine transport system substrate-binding protein) -> Mixed, incl. Polyamine binding, and ABC-type polyamine transporter activity
SHI36284.1 (Putative spermidine/putrescine transport system substrate-binding prot); potA (Putative spermidine/putrescine transport system ATP-binding protein); SHI36369.1 (Putative spermidine/putrescine transport system permease protein); SHI36399.1 (Putative spermidine/putrescine transport system permease protein); SHI80681.1 (Gamma-glutamyltranspeptidase / glutathione hydrolase); SHI80711.1 (Putative spermidine/putrescine transport system permease protein); SHI80738.1 (Putative spermidine/putrescine transport system permease protein); potA-2 (Putative spermidine/putrescine transport system ATP-binding protein); SHI80798.1 (Ribulose-5-phosphate 4-epimerase/Fuculose-1-phosphate aldolase); SHI80855.1 (Putative spermidine/putrescine transport system substrate-binding prot); SHI80884.1 (Glycine/D-amino acid oxidase); SHI80914.1 (Hypothetical protein); potA-3 (Mannopine transport system ATP-binding protein); SHJ01640.1 (Mannopine transport system permease protein); SHJ01672.1 (Mannopine transport system permease protein); SHJ01744.1 (Mannopine transport system substrate-binding protein); SHJ05740.1 (Molybdate transport system permease protein); SHJ05765.1 (Putative spermidine/putrescine transport system permease protein); SHJ05794.1 (Putative spermidine/putrescine transport system substrate-binding prot); SHJ05829.1 (Putative spermidine/putrescine transport system ATP-binding protein); SHJ17303.1 (Putative spermidine/putrescine transport system ATP-binding protein); SHJ17329.1 (Putative spermidine/putrescine transport system permease protein); SHJ17365.1 (Putative spermidine/putrescine transport system permease protein); SHJ17399.1 (Putative spermidine/putrescine transport system substrate-binding prot); SHJ17430.1 (Zn-dependent dipeptidase, dipeptidase homolog); SHJ17461.1 (Hypothetical protein); SHJ17494.1 (Hypothetical protein); SHJ17731.1 (Putative spermidine/putrescine transport system permease protein); SHJ17757.1 (Putative spermidine/putrescine transport system substrate-binding prot); SHJ17787.1 (Putative spermidine/putrescine transport system ATP-binding protein); SHJ17816.1 (Putative spermidine/putrescine transport system permease protein); SHJ57776.1 (Putrescine transport system permease protein); SHJ57808.1 (Putrescine transport system permease protein); SHJ57879.1 (Putrescine transport system substrate-binding protein) -> Mixed, incl. Polyamine binding, and ABC-type polyamine transporter activity
SHI36284.1 (Putative spermidine/putrescine transport system substrate-binding prot); potA (Putative spermidine/putrescine transport system ATP-binding protein); SHI36369.1 (Putative spermidine/putrescine transport system permease protein); SHI36399.1 (Putative spermidine/putrescine transport system permease protein); potA-3 (Mannopine transport system ATP-binding protein); SHJ01640.1 (Mannopine transport system permease protein); SHJ01672.1 (Mannopine transport system permease protein); SHJ01744.1 (Mannopine transport system substrate-binding protein); SHJ05740.1 (Molybdate transport system permease protein); SHJ05765.1 (Putative spermidine/putrescine transport system permease protein); SHJ05794.1 (Putative spermidine/putrescine transport system substrate-binding prot); SHJ05829.1 (Putative spermidine/putrescine transport system ATP-binding protein); SHJ17303.1 (Putative spermidine/putrescine transport system ATP-binding protein); SHJ17329.1 (Putative spermidine/putrescine transport system permease protein); SHJ17365.1 (Putative spermidine/putrescine transport system permease protein); SHJ17399.1 (Putative spermidine/putrescine transport system substrate-binding prot); SHJ17430.1 (Zn-dependent dipeptidase, dipeptidase homolog); SHJ17461.1 (Hypothetical protein); SHJ17494.1 (Hypothetical protein); SHJ17731.1 (Putative spermidine/putrescine transport system permease protein); SHJ17757.1 (Putative spermidine/putrescine transport system substrate-binding prot); SHJ17787.1 (Putative spermidine/putrescine transport system ATP-binding protein); SHJ17816.1 (Putative spermidine/putrescine transport system permease protein); SHJ57776.1 (Putrescine transport system permease protein); SHJ57808.1 (Putrescine transport system permease protein); SHJ57879.1 (Putrescine transport system substrate-binding protein) -> Mixed, incl. Polyamine binding, and ABC-type polyamine transporter activity
SHI36284.1 (Putative spermidine/putrescine transport system substrate-binding prot); potA (Putative spermidine/putrescine transport system ATP-binding protein); SHI36369.1 (Putative spermidine/putrescine transport system permease protein); SHI36399.1 (Putative spermidine/putrescine transport system permease protein); potA-3 (Mannopine transport system ATP-binding protein); SHJ01640.1 (Mannopine transport system permease protein); SHJ01672.1 (Mannopine transport system permease protein); SHJ01744.1 (Mannopine transport system substrate-binding protein); SHJ05829.1 (Putative spermidine/putrescine transport system ATP-binding protein); SHJ17731.1 (Putative spermidine/putrescine transport system permease protein); SHJ17757.1 (Putative spermidine/putrescine transport system substrate-binding prot); SHJ17787.1 (Putative spermidine/putrescine transport system ATP-binding protein); SHJ17816.1 (Putative spermidine/putrescine transport system permease protein); SHJ57776.1 (Putrescine transport system permease protein); SHJ57808.1 (Putrescine transport system permease protein); SHJ57879.1 (Putrescine transport system substrate-binding protein) -> Mixed, incl. Polyamine binding, and ABC-type polyamine transporter activity
SHJ05829.1 (Putative spermidine/putrescine transport system ATP-binding protein); SHJ17731.1 (Putative spermidine/putrescine transport system permease protein); SHJ17757.1 (Putative spermidine/putrescine transport system substrate-binding prot); SHJ17787.1 (Putative spermidine/putrescine transport system ATP-binding protein); SHJ17816.1 (Putative spermidine/putrescine transport system permease protein); SHJ57776.1 (Putrescine transport system permease protein); SHJ57808.1 (Putrescine transport system permease protein); SHJ57879.1 (Putrescine transport system substrate-binding protein) -> Mixed, incl. Spermidine/putrescine-binding periplasmic protein, and ABC-type polyamine transporter activity
SHJ17303.1 (Putative spermidine/putrescine transport system ATP-binding protein); SHJ17329.1 (Putative spermidine/putrescine transport system permease protein); SHJ17365.1 (Putative spermidine/putrescine transport system permease protein); SHJ17399.1 (Putative spermidine/putrescine transport system substrate-binding prot); SHJ17430.1 (Zn-dependent dipeptidase, dipeptidase homolog); SHJ17461.1 (Hypothetical protein); SHJ17494.1 (Hypothetical protein) -> Mixed, incl. Peptidase M19, and Bacterial extracellular solute-binding protein
SHI79416.1 (EamA domain-containing membrane protein RarD); SHI79448.1 (ADP-ribose pyrophosphatase); SHI79474.1 (Misacylated tRNA(Ala) deacylase); SHI79509.1 (Thiosulfate/3-mercaptopyruvate sulfurtransferase); SHI79539.1 (Cystathionine beta-lyase) -> Transsulfuration, and NAD catabolic process
SHI80711.1 (Putative spermidine/putrescine transport system permease protein); SHI80738.1 (Putative spermidine/putrescine transport system permease protein); potA-2 (Putative spermidine/putrescine transport system ATP-binding protein); SHI80798.1 (Ribulose-5-phosphate 4-epimerase/Fuculose-1-phosphate aldolase); SHI80855.1 (Putative spermidine/putrescine transport system substrate-binding prot) -> Mixed, incl. Spermidine/putrescine ABC transporter, ATP-binding subunit, and Bacterial extracellular solute-binding protein
SHJ22098.1 (Enamine deaminase RidA, house cleaning of reactive enamine intermediat); SHJ22135.1 (Sarcosine oxidase subunit beta); SHJ22203.1 (Thioredoxin reductase); SHJ22270.1 (Glycine/D-amino acid oxidase); SHJ22305.1 (Putative spermidine/putrescine transport system permease protein); SHJ22334.1 (Putative spermidine/putrescine transport system permease protein); SHJ22361.1 (Putative spermidine/putrescine transport system ATP-binding protein); SHJ22399.1 (Putative spermidine/putrescine transport system substrate-binding prot) -> Mixed, incl. Alanine catabolic process, and BFD-like [2Fe-2S]-binding domain
SHI71979.1 (Sulfate transport system ATP-binding protein); SHI72009.1 (Sulfate transport system permease protein); SHI72040.1 (Sulfate transport system permease protein); SHI72072.1 (Sulfate transport system substrate-binding protein); cysC (Bifunctional enzyme CysN/CysC); cysD (Sulfate adenylyltransferase subunit 2); SHI88766.1 (iron(III) transport system substrate-binding protein); SHI88799.1 (iron(III) transport system permease protein); fbpC (iron(III) transport system ATP-binding protein); SHJ14030.1 (iron(III) transport system ATP-binding protein); SHJ14058.1 (iron(III) transport system permease protein); SHJ14086.1 (ABC-type Fe3+ transport system, substrate-binding protein); SHJ64429.1 (iron(III) transport system substrate-binding protein) -> Sulfur compound transport, and Sulfate adenylyltransferase activity
SHI88766.1 (iron(III) transport system substrate-binding protein); SHI88799.1 (iron(III) transport system permease protein); fbpC (iron(III) transport system ATP-binding protein); SHJ14030.1 (iron(III) transport system ATP-binding protein); SHJ14058.1 (iron(III) transport system permease protein); SHJ14086.1 (ABC-type Fe3+ transport system, substrate-binding protein); SHJ64429.1 (iron(III) transport system substrate-binding protein) -> Mixed, incl. Thiamine transport, and Transport-associated OB, type 2
SHI71979.1 (Sulfate transport system ATP-binding protein); SHI72009.1 (Sulfate transport system permease protein); SHI72040.1 (Sulfate transport system permease protein); SHI72072.1 (Sulfate transport system substrate-binding protein); cysC (Bifunctional enzyme CysN/CysC); cysD (Sulfate adenylyltransferase subunit 2) -> Sulfate transport, and Sulfate adenylyltransferase activity
SHJ24693.1 (Hypothetical protein); SHJ24726.1 (Tripartite-type tricarboxylate transporter, receptor component TctC); SHJ24752.1 (Hypothetical protein); SHJ24774.1 (GTPase, G3E family); SHJ24808.1 (Imidazolonepropionase); SHJ24841.1 (Putative spermidine/putrescine transport system permease protein); SHJ24870.1 (Putative spermidine/putrescine transport system substrate-binding prot); SHJ24892.1 (Putative spermidine/putrescine transport system ATP-binding protein); SHJ24923.1 (Putative spermidine/putrescine transport system permease protein); SHJ24955.1 (Transcriptional regulator, XRE family with cupin sensor); SHJ25013.1 (Hypothetical protein) -> Mostly uncharacterized, incl. CocE/Serine esterase, and Toxin catabolic process
SHJ24774.1 (GTPase, G3E family); SHJ24808.1 (Imidazolonepropionase); SHJ24841.1 (Putative spermidine/putrescine transport system permease protein); SHJ24870.1 (Putative spermidine/putrescine transport system substrate-binding prot); SHJ24892.1 (Putative spermidine/putrescine transport system ATP-binding protein); SHJ24923.1 (Putative spermidine/putrescine transport system permease protein) -> Mixed, incl. Adenine catabolic process, and Zinc chaperone CobW-like, C-terminal
SHI68069.1 (Multiple sugar transport system substrate-binding protein); SHI68108.1 (Multiple sugar transport system permease protein); SHI68146.1 (Carbohydrate ABC transporter membrane protein 1, CUT1 family (TC 3.A.1); SHI68180.1 (Multiple sugar transport system ATP-binding protein); ugpC (Sn-glycerol 3-phosphate transport system ATP-binding protein); ugpE (Sn-glycerol 3-phosphate transport system permease protein); SHI89784.1 (Sn-glycerol 3-phosphate transport system permease protein); SHI89820.1 (Sn-glycerol 3-phosphate transport system substrate-binding protein) -> glycerol-3-phosphate transmembrane transport, and ABC-type carbohydrate transporter activity
SHI35877.1 (Hypothetical protein); SHI35908.1 (Hypothetical protein); SHI35978.1 (LicD family protein); SHI36009.1 (Glycerol-3-phosphate dehydrogenase (NAD(P)+)); SHI36039.1 (Choline-phosphate cytidylyltransferase); SHI36077.1 (Glycerophosphoryl diester phosphodiesterase); SHI36114.1 (DNA-binding transcriptional regulator, LysR family); SHI36144.1 (Glycine/D-amino acid oxidase); SHI36176.1 (Xaa-Pro dipeptidase); SHI36216.1 (Enamine deaminase RidA, house cleaning of reactive enamine intermediat); SHI36250.1 (D-amino-acid dehydrogenase); SHJ17839.1 (4-hydroxyproline epimerase); SHJ17863.1 (D-amino-acid dehydrogenase); SHJ17889.1 (Gamma-glutamyltranspeptidase / glutathione hydrolase); SHJ17909.1 (Imidazolonepropionase); SHJ45800.1 (D-amino-acid dehydrogenase); SHJ51713.1 (4-hydroxy-tetrahydrodipicolinate synthase) -> Mixed, incl. FAD dependent oxidoreductase, and Creatinase, N-terminal
SHI35877.1 (Hypothetical protein); SHI35908.1 (Hypothetical protein); SHI35978.1 (LicD family protein); SHI36009.1 (Glycerol-3-phosphate dehydrogenase (NAD(P)+)); SHI36039.1 (Choline-phosphate cytidylyltransferase); SHI36077.1 (Glycerophosphoryl diester phosphodiesterase); SHI36114.1 (DNA-binding transcriptional regulator, LysR family); SHI36144.1 (Glycine/D-amino acid oxidase); SHI36176.1 (Xaa-Pro dipeptidase); SHI36216.1 (Enamine deaminase RidA, house cleaning of reactive enamine intermediat); SHI36250.1 (D-amino-acid dehydrogenase) -> Mostly uncharacterized, incl. Creatinase, N-terminal, and Glycerol-3-phosphate dehydrogenase, NAD-dependent
SHI36077.1 (Glycerophosphoryl diester phosphodiesterase); SHI36114.1 (DNA-binding transcriptional regulator, LysR family); SHI36144.1 (Glycine/D-amino acid oxidase); SHI36176.1 (Xaa-Pro dipeptidase); SHI36216.1 (Enamine deaminase RidA, house cleaning of reactive enamine intermediat); SHI36250.1 (D-amino-acid dehydrogenase) -> Mixed, incl. Creatinase, N-terminal, and Polyamine catabolic process
SHI35877.1 (Hypothetical protein); SHI35908.1 (Hypothetical protein); SHI35978.1 (LicD family protein); SHI36009.1 (Glycerol-3-phosphate dehydrogenase (NAD(P)+)); SHI36039.1 (Choline-phosphate cytidylyltransferase) -> Mixed, incl. Glycerol-3-phosphate dehydrogenase, NAD-dependent, and Cytidylyltransferase activity
SHJ17839.1 (4-hydroxyproline epimerase); SHJ17863.1 (D-amino-acid dehydrogenase); SHJ17889.1 (Gamma-glutamyltranspeptidase / glutathione hydrolase); SHJ17909.1 (Imidazolonepropionase); SHJ45800.1 (D-amino-acid dehydrogenase); SHJ51713.1 (4-hydroxy-tetrahydrodipicolinate synthase) -> Mixed, incl. D-amino-acid dehydrogenase activity, and Formate metabolic process
SHJ06614.1 (Trypsin-like peptidase domain); SHJ06652.1 (FAD/FMN-containing dehydrogenase); SHJ06686.1 (iron(III) transport system permease protein); SHJ06720.1 (iron(III) transport system substrate-binding protein); SHJ06757.1 (Chromate transporter); SHJ06771.1 (Chromate transporter); SHJ06808.1 (Putative N6-adenine-specific DNA methylase); SHJ06846.1 (L-threonylcarbamoyladenylate synthase); cysQ (3'(2'),5'-bisphosphate nucleotidase); SHJ06927.1 (Predicted phosphodiesterase); SHK22123.1 (Uncharacterized conserved protein); SHK22147.1 (Chromate transporter) -> Mixed, incl. Chromate transport, and Phosphoesterase MJ0912
SHJ06757.1 (Chromate transporter); SHJ06771.1 (Chromate transporter); SHJ06808.1 (Putative N6-adenine-specific DNA methylase); SHJ06846.1 (L-threonylcarbamoyladenylate synthase); cysQ (3'(2'),5'-bisphosphate nucleotidase); SHJ06927.1 (Predicted phosphodiesterase) -> Mixed, incl. Chromate transport, and Phosphoesterase MJ0912
SHI38808.1 (Uncharacterized conserved protein); SHI39309.1 (Glycerophosphoryl diester phosphodiesterase); SHI47491.1 (Lrp/AsnC family transcriptional regulator, leucine-responsive regulato); SHI47518.1 (Alkaline phosphatase D); SHI87651.1 (Crotonobetainyl-CoA:carnitine CoA-transferase CaiB); SHI87690.1 (Biotin/methionine sulfoxide reductase); SHI87759.1 (Gamma-glutamyltranspeptidase / glutathione hydrolase); SHI87798.1 (Amidase); SHI87833.1 (Peptide/nickel transport system substrate-binding protein); SHI87861.1 (Hypothetical protein); SHI87938.1 (GntR family transcriptional regulator, phosphonate transport system re); SHI87967.1 (alpha-D-ribose 1-methylphosphonate 5-triphosphate diphosphatase); SHI88001.1 (alpha-D-ribose 1-methylphosphonate 5-triphosphate synthase subunit Phn); SHI88036.1 (alpha-D-ribose 1-methylphosphonate 5-triphosphate synthase subunit Phn); SHI88073.1 (alpha-D-ribose 1-methylphosphonate 5-triphosphate synthase subunit Phn); SHI88106.1 (alpha-D-ribose 1-methylphosphonate 5-phosphate C-P lyase); SHI88145.1 (Putative phosphonate transport system ATP-binding protein); SHI88178.1 (alpha-D-ribose 1-methylphosphonate 5-triphosphate synthase subunit Phn); phnN (Ribose 1,5-bisphosphokinase); SHI88245.1 (Phosphonate transport system permease protein); SHI88280.1 (Phosphonate transport system permease protein); SHI88314.1 (Phosphonate transport system substrate-binding protein); phnC (Phosphonate transport system ATP-binding protein); SHI90562.1 (Glycerophosphoryl diester phosphodiesterase); SHI91856.1 (Putative phosphonate metabolism protein); SHI91891.1 (alpha-D-ribose 1-methylphosphonate 5-triphosphate diphosphatase); SHI91925.1 (GntR family transcriptional regulator, phosphonate transport system re); SHJ06104.1 (Phosphonate transport system substrate-binding protein); SHJ06140.1 (Transcriptional regulator, DeoR family); SHJ06171.1 (Hypothetical protein); SHJ06206.1 (Phosphonate transport system substrate-binding protein); phnC-2 (Phosphonate transport system ATP-binding protein); SHJ06277.1 (Phosphonate transport system permease protein); SHJ06310.1 (Phosphonate transport system permease protein); SHJ06345.1 (Glycerol-3-phosphate dehydrogenase); SHJ06384.1 (Hypothetical protein); SHJ06419.1 (Hypothetical protein); SHJ08407.1 (MFS transporter, DHA1 family, tetracycline resistance protein); SHJ08437.1 (Acetyltransferase (GNAT) family protein); SHJ08461.1 (Phosphonate transport system permease protein); SHJ08484.1 (Phosphonate transport system permease protein); SHJ08512.1 (Phosphonate transport system substrate-binding protein); SHJ08539.1 (Phosphonate transport system substrate-binding protein); phnC-3 (Phosphonate transport system ATP-binding protein); SHJ08597.1 (D-aminopeptidase); SHJ08665.1 (Predicted arabinose efflux permease, MFS family); SHJ08699.1 (Diguanylate cyclase (GGDEF) domain-containing protein); SHJ08802.1 (Hypothetical protein); SHJ08871.1 (Predicted RNA-binding protein, contains PUA-like domain); SHJ08905.1 (Hypothetical protein); SHJ08945.1 (Uncharacterized membrane protein HdeD, DUF308 family); SHJ08978.1 (Hypothetical protein); SHJ52168.1 (Hypothetical protein); SHJ70767.1 (Hypothetical protein); SHK00605.1 (Glycerol kinase); SHK00631.1 (Glutathione S-transferase); SHK00656.1 (Hypothetical protein); SHK00680.1 (Tripartite-type tricarboxylate transporter, receptor component TctC); SHK06616.1 (Predicted esterase); SHK12995.1 (Aquaporin Z) -> Mixed, incl. Organic phosphonate transport, and Organic phosphonate metabolic process
SHI38808.1 (Uncharacterized conserved protein); SHI39309.1 (Glycerophosphoryl diester phosphodiesterase); SHI47491.1 (Lrp/AsnC family transcriptional regulator, leucine-responsive regulato); SHI47518.1 (Alkaline phosphatase D); SHI87651.1 (Crotonobetainyl-CoA:carnitine CoA-transferase CaiB); SHI87690.1 (Biotin/methionine sulfoxide reductase); SHI87759.1 (Gamma-glutamyltranspeptidase / glutathione hydrolase); SHI87798.1 (Amidase); SHI87833.1 (Peptide/nickel transport system substrate-binding protein); SHI87861.1 (Hypothetical protein); SHI87938.1 (GntR family transcriptional regulator, phosphonate transport system re); SHI87967.1 (alpha-D-ribose 1-methylphosphonate 5-triphosphate diphosphatase); SHI88001.1 (alpha-D-ribose 1-methylphosphonate 5-triphosphate synthase subunit Phn); SHI88036.1 (alpha-D-ribose 1-methylphosphonate 5-triphosphate synthase subunit Phn); SHI88073.1 (alpha-D-ribose 1-methylphosphonate 5-triphosphate synthase subunit Phn); SHI88106.1 (alpha-D-ribose 1-methylphosphonate 5-phosphate C-P lyase); SHI88145.1 (Putative phosphonate transport system ATP-binding protein); SHI88178.1 (alpha-D-ribose 1-methylphosphonate 5-triphosphate synthase subunit Phn); phnN (Ribose 1,5-bisphosphokinase); SHI88245.1 (Phosphonate transport system permease protein); SHI88280.1 (Phosphonate transport system permease protein); SHI88314.1 (Phosphonate transport system substrate-binding protein); phnC (Phosphonate transport system ATP-binding protein); SHI90562.1 (Glycerophosphoryl diester phosphodiesterase); SHI91856.1 (Putative phosphonate metabolism protein); SHI91891.1 (alpha-D-ribose 1-methylphosphonate 5-triphosphate diphosphatase); SHI91925.1 (GntR family transcriptional regulator, phosphonate transport system re); SHJ06104.1 (Phosphonate transport system substrate-binding protein); SHJ06140.1 (Transcriptional regulator, DeoR family); SHJ06171.1 (Hypothetical protein); SHJ06206.1 (Phosphonate transport system substrate-binding protein); phnC-2 (Phosphonate transport system ATP-binding protein); SHJ06277.1 (Phosphonate transport system permease protein); SHJ06310.1 (Phosphonate transport system permease protein); SHJ06345.1 (Glycerol-3-phosphate dehydrogenase); SHJ06384.1 (Hypothetical protein); SHJ06419.1 (Hypothetical protein); SHJ08461.1 (Phosphonate transport system permease protein); SHJ08484.1 (Phosphonate transport system permease protein); SHJ08512.1 (Phosphonate transport system substrate-binding protein); SHJ08539.1 (Phosphonate transport system substrate-binding protein); phnC-3 (Phosphonate transport system ATP-binding protein); SHJ52168.1 (Hypothetical protein); SHK00605.1 (Glycerol kinase); SHK00631.1 (Glutathione S-transferase); SHK00656.1 (Hypothetical protein); SHK00680.1 (Tripartite-type tricarboxylate transporter, receptor component TctC); SHK12995.1 (Aquaporin Z) -> Mixed, incl. Organic phosphonate transport, and Organic phosphonate metabolic process
